ecModel_batch_curated (Yeast-Species-GEMs, ec_Schizosaccharomyces_pombe_GEM): Histidine metabolism
Organism: Schizosaccharomyces pombe
29 reactions and 11 genes.

- 3-aminopropanal + H2O + NAD => pmet_r_0172 in the cytoplasm. aldehyde dehydrogenase (3-aminopropanal, NAD) (arm), encoded by YLX7_SCHPO or BADH_SCHPO.
- pmet_r_0172 + 2.2731e-06 prot_Q9URW9 => beta-alanine + 2 H+ + NADH in the cytoplasm. aldehyde dehydrogenase (3-aminopropanal, NAD) (No1), encoded by YLX7_SCHPO.
- pmet_r_0172 + 6.5359e-05 prot_O59808 => beta-alanine + 2 H+ + NADH in the cytoplasm. aldehyde dehydrogenase (3-aminopropanal, NAD) (No2), encoded by BADH_SCHPO.
- acetaldehyde + H2O + NADP(+) + 7.7375e-06 prot_O14293 => acetate + 2 H+ + NADPH in the cytoplasm. aldehyde dehydrogenase (acetaldehyde, NADP) (No1), encoded by YF19_SCHPO.
- acetaldehyde [mitochondrion] + H2O [mitochondrion] + NAD [mitochondrion] + 7.7375e-06 prot_O14293 [cytoplasm] => acetate [mitochondrion] + 2 H+ [mitochondrion] + NADH [mitochondrion]. aldehyde dehydrogenase (acetylaldehyde, NAD) (No1), encoded by YF19_SCHPO.
- acetaldehyde [mitochondrion] + H2O [mitochondrion] + NADP(+) [mitochondrion] + 7.7375e-06 prot_O14293 [cytoplasm] => acetate [mitochondrion] + 2 H+ [mitochondrion] + NADPH [mitochondrion]. aldehyde dehydrogenase (acetylaldehyde, NADP) (No1), encoded by YF19_SCHPO.
- H2O [mitochondrion] + indol-3-ylacetaldehyde [mitochondrion] + NAD [mitochondrion] + 2.2731e-06 prot_O14293 [cytoplasm] => 2 H+ [mitochondrion] + indole-3-acetate [mitochondrion] + NADH [mitochondrion]. aldehyde dehydrogenase (indole-3-acetaldehyde, NAD) (No1), encoded by YF19_SCHPO.
- H2O + indol-3-ylacetaldehyde + NADP(+) + 2.2731e-06 prot_O14293 => 2 H+ + indole-3-acetate + NADPH in the cytoplasm. aldehyde dehydrogenase (indole-3-acetaldehyde, NADP) (No1), encoded by YF19_SCHPO.
- H2O [mitochondrion] + indol-3-ylacetaldehyde [mitochondrion] + NADP(+) [mitochondrion] + 2.2731e-06 prot_O14293 [cytoplasm] => 2 H+ [mitochondrion] + indole-3-acetate [mitochondrion] + NADPH [mitochondrion]. aldehyde dehydrogenase (indole-3-acetaldehyde, NADP) (No1), encoded by YF19_SCHPO.
- H2O + NAD + phenylacetaldehyde + 5.5556e-06 prot_Q9URW9 => 2 H+ + NADH + phenylacetic acid in the cytoplasm. aldehyde dehydrogenase (phenylacetaldehyde, NAD) (No1), encoded by YLX7_SCHPO.
- 4-aminobutanal [mitochondrion] + H2O [mitochondrion] + NAD [mitochondrion] + 2.2731e-06 prot_O14293 [cytoplasm] => gamma-aminobutyrate [mitochondrion] + 2 H+ [mitochondrion] + NADH [mitochondrion]. Aminobutyraldehyde dehydrogenase (No1), encoded by YF19_SCHPO.
- ATP + PRPP + 0.0064152 prot_P40373 => 5-phosphoribosyl-ATP + diphosphate in the cytoplasm. ATP phosphoribosyltransferase (No1), encoded by HIS1_SCHPO.
- 5-phosphoribosyl-ATP + H2O => pmet_r_0910 in the cytoplasm. phosphoribosyl-ATP pyrophosphatase (arm), encoded by HISX_SCHPO or HIS2_SCHPO.
- 7.9365e-06 prot_Q9P777 + pmet_r_0910 => 1-(5-phosphoribosyl)-5'-AMP + diphosphate + H+ in the cytoplasm. phosphoribosyl-ATP pyrophosphatase (No1), encoded by HISX_SCHPO.
- 1-(5-phosphoribosyl)-5'-AMP + H2O => pmet_r_0909 in the cytoplasm. phosphoribosyl-AMP cyclohydrolase (arm), encoded by HISX_SCHPO or HIS2_SCHPO.
- 7.9365e-06 prot_Q9P777 + pmet_r_0909 => 1-(5-phospho-D-ribosyl)-5-[(5-phospho-D-ribosylamino)methylideneamino]imidazole-4-carboxamide in the cytoplasm. phosphoribosyl-AMP cyclohydrolase (No1), encoded by HISX_SCHPO.
- 1-(5-phospho-D-ribosyl)-5-[(5-phospho-D-ribosylamino)methylideneamino]imidazole-4-carboxamide + 8.6806e-06 prot_Q10184 => 5-[(5-phospho-1-deoxy-D-ribulos-1-ylamino)methylideneamino]-1-(5-phospho-D-ribosyl)imidazole-4-carboxamide in the cytoplasm. 1-(5-phosphoribosyl)-5-[(5-phosphoribosylamino)methylideneamino)imidazole-4-carboxamide isomerase (No1), encoded by HIS4_SCHPO.
- 5-[(5-phospho-1-deoxy-D-ribulos-1-ylamino)methylideneamino]-1-(5-phospho-D-ribosyl)imidazole-4-carboxamide + L-glutamine + 1.2626e-05 prot_O94303 => AICAR + D-erythro-1-(imidazol-4-yl)glycerol 3-phosphate + H+ + L-glutamate in the cytoplasm. Imidazole-glycerol-3-phosphate synthase (No1), encoded by HIS5_SCHPO.
- D-erythro-1-(imidazol-4-yl)glycerol 3-phosphate + 0.00010753 prot_P40374 => 3-(imidazol-4-yl)-2-oxopropyl dihydrogen phosphate + H2O in the cytoplasm. imidazoleglycerol-phosphate dehydratase (No1), encoded by HIS7_SCHPO.
- 3-(imidazol-4-yl)-2-oxopropyl dihydrogen phosphate + L-glutamate + 0.0060386 prot_P36605 => 2-oxoglutarate + L-histidinol phosphate in the cytoplasm. histidinol-phosphate transaminase (No1), encoded by HIS8_SCHPO.
- H2O + L-histidinol phosphate + 6.6138e-07 prot_O14059 => L-histidinol + phosphate in the cytoplasm. histidinol-phosphatase (No1), encoded by HIS9_SCHPO.
- H2O + L-histidinol + 2 NAD => pmet_r_0536 in the cytoplasm. histidinol dehydrogenase (arm), encoded by HISX_SCHPO or HIS2_SCHPO.
- pmet_r_0536 + 7.9365e-06 prot_Q9P777 => 3 H+ + L-histidine + 2 NADH in the cytoplasm. histidinol dehydrogenase (No1), encoded by HISX_SCHPO.
- pmet_r_0536 + 2.8058e-05 prot_O59667 => 3 H+ + L-histidine + 2 NADH in the cytoplasm. histidinol dehydrogenase (No2), encoded by HIS2_SCHPO.
- 2.8058e-05 prot_O59667 + pmet_r_0909 => 1-(5-phospho-D-ribosyl)-5-[(5-phospho-D-ribosylamino)methylideneamino]imidazole-4-carboxamide in the cytoplasm. phosphoribosyl-AMP cyclohydrolase (No2), encoded by HIS2_SCHPO.
- 2.8058e-05 prot_O59667 + pmet_r_0910 => 1-(5-phosphoribosyl)-5'-AMP + diphosphate + H+ in the cytoplasm. phosphoribosyl-ATP pyrophosphatase (No2), encoded by HIS2_SCHPO.
- acetaldehyde + H2O + NAD => pmet_r_2116 in the cytoplasm. acetaldehyde dehydrogenase (arm), encoded by YLX7_SCHPO or YF19_SCHPO.
- 7.7375e-06 prot_Q9URW9 + pmet_r_2116 => acetate + H+ + NADH in the cytoplasm. acetaldehyde dehydrogenase (No1), encoded by YLX7_SCHPO.
- 7.7375e-06 prot_O14293 + pmet_r_2116 => acetate + H+ + NADH in the cytoplasm. acetaldehyde dehydrogenase (No2), encoded by YF19_SCHPO.

Genes: HIS4_SCHPO, YLX7_SCHPO, BADH_SCHPO, YF19_SCHPO, HIS1_SCHPO, HISX_SCHPO, HIS2_SCHPO, HIS9_SCHPO, HIS8_SCHPO, HIS5_SCHPO, HIS7_SCHPO